EMBL GEMs Aureimonas frigidaquae JCM 14755: Nucleotide Salvage Pathway
Organism: Aureimonas frigidaquae JCM 14755
91 reactions and 50 genes.
The model file names no subsystems; reactions are grouped by the subsystem or pathway that their identifiers have in BiGG, VMH, KEGG or MetaCyc, so a group may be only a fragment of its pathway.

1. 2',3'-cyclic-nucleotide phosphodiesterase (UMP) (periplasm) (23PDE2pp), EC 3.1.4.16
   2',3'-Cyclic UMP + H2O => 3'-UMP + H+  (periplasm)
   Genes: WP_062226259.1

2. 3'-nucleotidase (UMP) (periplasm) (3NTD2pp), EC 3.1.3.6
   3'-UMP + H2O => Phosphate + Uridine  (periplasm)
   Genes: WP_062226259.1

3. 2',3'-cyclic-nucleotide phosphodiesterase (CMP) (periplasm) (23PDE4pp), EC 3.1.4.16
   2',3'-Cyclic CMP + H2O => 3'-cmp + H+  (periplasm)
   Genes: WP_062226259.1

4. 3'-nucleotidase (CMP) (periplasm) (3NTD4pp), EC 3.1.3.6
   3'-cmp + H2O => Cytidine + Phosphate  (periplasm)
   Genes: WP_062226259.1

5. 2',3'-cyclic-nucleotide phosphodiesterase (AMP) (periplasm) (23PDE7pp), EC 3.1.4.16
   2',3'-Cyclic AMP + H2O => 3'-AMP + H+  (periplasm)
   Genes: WP_062226259.1

6. 3'-nucleotidase (AMP) (periplasm) (3NTD7pp), EC 3.1.3.6
   3'-AMP + H2O => Adenosine + Phosphate  (periplasm)
   Genes: WP_062226259.1

7. 2',3'-cyclic-nucleotide phosphodiesterase (GMP) (periplasm) (23PDE9pp), EC 3.1.4.16
   2',3'-Cyclic GMP + H2O => 3'-GMP + H+  (periplasm)
   Genes: WP_062226259.1

8. 3'-nucleotidase (GMP) (periplasm) (3NTD9pp), EC 3.1.3.6
   3'-GMP + H2O => Guanosine + Phosphate  (periplasm)
   Genes: WP_062226259.1

9. Adenylate kinase (ADK1), EC 2.7.4.3
   AMP + ATP <=> 2 ADP  (cytosol)
   Genes: WP_062226441.1

10. Adentylate kinase (GTP) (ADK3), EC 2.7.4.4
   AMP + GTP <=> ADP + GDP  (cytosol)
   Genes: WP_062226441.1

11. Adenylate cyclase (ADNCYC), EC 4.6.1.1
   ATP => CAMP + Diphosphate  (cytosol)

12. 3',5'-cyclic-nucleotide phosphodiesterase (PDE1), EC 3.1.4.53
   CAMP + H2O => AMP + H+  (cytosol)
   Genes: WP_062226991.1 or WP_083507573.1

13. ADPribose diphosphatase (ADPRDP), EC 3.6.1.13
   ADPribose + H2O => AMP + 2 H+ + Alpha-D-Ribose 5-phosphate  (cytosol)
   Genes: WP_062226799.1 or WP_062227313.1 or WP_062228612.1

14. AMP nucleosidase (AMPN), EC 3.2.2.4
   AMP + H2O => Adenine + Alpha-D-Ribose 5-phosphate  (cytosol)
   Genes: WP_062229111.1

15. Adenine deaminase (ADD), EC 3.5.4.2
   Adenine + H+ + H2O => Hypoxanthine + Ammonium  (cytosol)
   Genes: WP_062226522.1

16. Hypoxanthine dehydrogenase (HXAND), EC 1.17.1.4
   H2O + Hypoxanthine + NAD+ => H+ + NADH + Xanthine  (cytosol)
   Genes: WP_062229062.1 or WP_062229063.1 or (WP_062227149.1 and WP_062227209.1)

17. Purine-nucleoside phosphorylase (Xanthosine) (PUNP7), EC 2.4.2.1
   Phosphate + Xanthosine <=> Alpha-D-Ribose 1-phosphate + Xanthine  (cytosol)
   Genes: WP_062228597.1

18. Purine-nucleoside phosphorylase (Adenosine) (PUNP1), EC 2.4.2.1
   Adenosine + Phosphate <=> Adenine + Alpha-D-Ribose 1-phosphate  (cytosol)
   Genes: WP_062228597.1

19. Adenine phosphoribosyltransferase (ADPT), EC 2.4.2.8
   Adenine + 5-Phospho-alpha-D-ribose 1-diphosphate => AMP + Diphosphate  (cytosol)
   Genes: WP_062227199.1

20. Purine-nucleoside phosphorylase (Deoxyadenosine) (PUNP2), EC 2.4.2.1
   Deoxyadenosine + Phosphate <=> 2-Deoxy-D-ribose 1-phosphate + Adenine  (cytosol)
   Genes: WP_062228597.1

21. Deoxyuridine phosphorylase (DURIPP), EC 2.4.2.4
   Deoxyuridine + Phosphate <=> 2-Deoxy-D-ribose 1-phosphate + Uracil  (cytosol)
   Genes: WP_062228597.1 or WP_062228598.1

22. Purine-nucleoside phosphorylase (Deoxyguanosine) (PUNP4), EC 2.4.2.4
   Deoxyguanosine + Phosphate <=> 2-Deoxy-D-ribose 1-phosphate + Guanine  (cytosol)
   Genes: WP_062228597.1

23. Purine-nucleoside phosphorylase (Deoxyinosine) (PUNP6), EC 2.4.2.4
   Deoxyinosine + Phosphate <=> 2-Deoxy-D-ribose 1-phosphate + Hypoxanthine  (cytosol)
   Genes: WP_062228597.1

24. Thymidine phosphorylase (TMDPP), EC 2.4.2.4
   Phosphate + Thymidine <=> 2-Deoxy-D-ribose 1-phosphate + Thymine  (cytosol)
   Genes: WP_062228598.1

25. Hypoxanthine phosphoribosyltransferase (Hypoxanthine) (HXPRT), EC 2.4.2.8
   Hypoxanthine + 5-Phospho-alpha-D-ribose 1-diphosphate => IMP + Diphosphate  (cytosol)
   Genes: WP_062225597.1 or WP_062227199.1

26. 5'-nucleotidase (IMP) (NTD11), EC 3.1.3.5
   H2O + IMP => Inosine + Phosphate  (cytosol)
   Genes: WP_062229289.1

27. Insosine kinase (INSK), EC 2.7.1.73
   ATP + Inosine => ADP + H+ + IMP  (cytosol)
   Genes: WP_062228169.1

28. Purine-nucleoside phosphorylase (Inosine) (PUNP5), EC 2.4.2.15
   Inosine + Phosphate <=> Hypoxanthine + Alpha-D-Ribose 1-phosphate  (cytosol)
   Genes: WP_062228597.1

29. Purine-nucleoside phosphorylase (Guanosine) (PUNP3), EC 2.4.2.15
   Guanosine + Phosphate <=> Guanine + Alpha-D-Ribose 1-phosphate  (cytosol)
   Genes: WP_062228597.1

30. Guanine deaminase (GUAD), EC 3.5.4.3
   Guanine + H+ + H2O => Ammonium + Xanthine  (cytosol)
   Genes: WP_062227153.1

31. Xanthine dehydrogenase (XAND), EC 1.17.1.4
   H2O + NAD+ + Xanthine => H+ + NADH + Urate  (cytosol)
   Genes: WP_062229062.1 or WP_062229063.1 or (WP_062227149.1 and WP_062227209.1)

32. Xanthine phosphoribosyltransferase (XPPT), EC 2.4.2.8
   5-Phospho-alpha-D-ribose 1-diphosphate + Xanthine => Diphosphate + Xanthosine 5'-phosphate  (cytosol)
   Genes: WP_062225597.1 or WP_062227199.1

33. 5'-nucleotidase (XMP) (NTD10), EC 3.1.3.5
   H2O + Xanthosine 5'-phosphate => Phosphate + Xanthosine  (cytosol)
   Genes: WP_062226259.1 or WP_062229289.1

34. Guanine phosphoribosyltransferase (GUAPRT), EC 2.4.2.8
   Guanine + 5-Phospho-alpha-D-ribose 1-diphosphate => GMP + Diphosphate  (cytosol)
   Genes: WP_062225597.1 or WP_062227199.1

35. Guanylate kinase (GMP:ATP) (GK1), EC 2.7.4.8
   ATP + GMP <=> ADP + GDP  (cytosol)
   Genes: WP_062226222.1

36. 5'-nucleotidase (GMP) (NTD9), EC 3.1.3.5
   GMP + H2O => Guanosine + Phosphate  (cytosol)
   Genes: WP_062226259.1 or WP_062229289.1

37. Guanosine kinase (GSNK), EC 2.7.1.73
   ATP + Guanosine => ADP + GMP + H+  (cytosol)
   Genes: WP_062228169.1

38. Uracil phosphoribosyltransferase (UPPRT), EC 2.4.2.9
   5-Phospho-alpha-D-ribose 1-diphosphate + Uracil => Diphosphate + UMP  (cytosol)
   Genes: WP_062228599.1

39. 5'-nucleotidase (UMP) (NTD2), EC 3.1.3.5
   H2O + UMP => Phosphate + Uridine  (cytosol)
   Genes: WP_062226259.1 or WP_062229289.1

40. UMP kinase (UMPK), EC 2.7.4.4
   ATP + UMP <=> ADP + UDP  (cytosol)
   Genes: WP_062226670.1 or WP_083507606.1

41. ATP amine hydrolysis (spontaneous) (ATPHs), EC 3.5.4.18
   ATP + H+ + H2O => ITP + Ammonium  (cytosol)
   Genes: none (spontaneous)

42. Adentylate kinase (ITP) (ADK4)
   AMP + ITP <=> ADP + IDP  (cytosol)
   Genes: WP_062226441.1

43. Nucleoside triphosphate pyrophosphorylase (itp) (NTPP9), EC 3.6.1.8
   H2O + ITP => H+ + IMP + Diphosphate  (cytosol)
   Genes: WP_062228225.1

44. Cytosine deaminase (CSND), EC 3.5.4.1
   Cytosine + H+ + H2O => Ammonium + Uracil  (cytosol)
   Genes: WP_062227918.1 or WP_083508084.1

45. Cytidylate kinase (CMP) (CYTK1), EC 2.7.4.25
   ATP + CMP <=> ADP + CDP  (cytosol)
   Genes: WP_062226670.1

46. Nucleoside-diphosphate kinase (ATP:CDP) (NDPK3), EC 2.7.4.6
   ATP + CDP <=> ADP + CTP  (cytosol)
   Genes: WP_062226212.1 or WP_062226441.1

47. Nucleoside triphosphate pyrophosphorylase (ctp) (NTPP4), EC 3.6.1.8
   CTP + H2O => CMP + H+ + Diphosphate  (cytosol)
   Genes: WP_062226112.1 or WP_062226799.1

48. Ribonucleoside-diphosphate reductase (CDP) (RNDR3), EC 1.17.4.1
   CDP + Reduced thioredoxin => DCDP + H2O + Oxidized thioredoxin  (cytosol)
   Genes: WP_062226483.1 or WP_062228268.1 or WP_062228317.1 or (WP_062225609.1 and WP_062225612.1)

49. Cytidylate kinase (dCMP) (CYTK2), EC 2.7.4.25
   ATP + DCMP <=> ADP + DCDP  (cytosol)
   Genes: WP_062226670.1

50. Nucleoside-diphosphate kinase (ATP:dCDP) (NDPK7), EC 2.7.4.6
   ATP + DCDP <=> ADP + DCTP  (cytosol)
   Genes: WP_062226212.1 or WP_062226441.1

51. DCTP deaminase (DCTPD), EC 3.5.4.13
   DCTP + H+ + H2O => DUTP + Ammonium  (cytosol)
   Genes: WP_062227424.1

52. DUTP diphosphatase (DUTPDP), EC 3.6.1.23
   DUTP + H2O => DUMP + H+ + Diphosphate  (cytosol)
   Genes: WP_062228204.1

53. 5'-nucleotidase (dUMP) (NTD1), EC 3.1.3.89
   DUMP + H2O => Deoxyuridine + Phosphate  (cytosol)
   Genes: WP_062226259.1 or WP_062229289.1

54. Uridylate kinase (dUMP) (URIDK2r), EC 2.7.4.9
   ATP + DUMP <=> ADP + DUDP  (cytosol)
   Genes: WP_062226670.1 or WP_083507606.1

55. Nucleoside-diphosphate kinase (ATP:dUDP) (NDPK6), EC 2.7.4.6
   ATP + DUDP <=> ADP + DUTP  (cytosol)
   Genes: WP_062226212.1 or WP_062226441.1

56. Nucleoside triphosphate pyrophosphorylase (dctp) (NTPP3), EC 3.6.1.65
   DCTP + H2O => DCMP + H+ + Diphosphate  (cytosol)
   Genes: WP_062226112.1 or WP_062226799.1

57. 5'-nucleotidase (dCMP) (NTD3), EC 3.1.3.89
   DCMP + H2O => Deoxycytidine + Phosphate  (cytosol)
   Genes: WP_062226259.1 or WP_062229289.1

58. Deoxycytidine deaminase (DCYTD), EC 3.5.4.5
   Deoxycytidine + H+ + H2O => Deoxyuridine + Ammonium  (cytosol)
   Genes: WP_062228596.1

59. Diguanylate cyclase (DGUNC)
   2 GTP => 2 Diphosphate + Cyclic diguanosine monophosphate  (cytosol)
   Genes: WP_062225810.1 or WP_062226101.1 or WP_062226174.1 or WP_062226751.1 or WP_062227218.1 or WP_062227844.1 or WP_062227872.1 or WP_062228523.1 or WP_062228740.1 or WP_083507573.1

60. GTP amine hydrolysis (spontaneous) (GTPHs)
   GTP + H+ + H2O => Ammonium + XTP  (cytosol)
   Genes: none (spontaneous)

61. Nucleoside triphosphate pyrophosphorylase (xtp) (NTPP11), EC 3.6.1.66
   H2O + XTP => H+ + Diphosphate + Xanthosine 5'-phosphate  (cytosol)
   Genes: WP_062228225.1

62. Linear diguanylate phosphodiesterase (LDGUNPD)
   H2O + 5-Phosphoguanylyl(3->5)guanosine => 2 GMP + H+  (cytosol)

63. Nucleoside-diphosphate kinase (ATP:GDP) (NDPK1), EC 2.7.4.6
   ATP + GDP <=> ADP + GTP  (cytosol)
   Genes: WP_062226212.1 or WP_062226441.1

64. Nucleoside-diphosphate kinase (ATP:UDP) (NDPK2), EC 2.7.4.6
   ATP + UDP <=> ADP + UTP  (cytosol)
   Genes: WP_062226212.1 or WP_062226441.1

65. Nucleoside triphosphate pyrophosphorylase (utp) (NTPP8), EC 3.6.1.8
   H2O + UTP => H+ + Diphosphate + UMP  (cytosol)
   Genes: WP_062226112.1

66. Nicotinate-nucleotide adenylyltransferase (NNATr), EC 2.7.7.18
   ATP + H+ + Nicotinate D-ribonucleotide <=> Deamino-NAD+ + Diphosphate  (cytosol)
   Genes: WP_062227054.1

67. 5'-nucleotidase (CMP) (NTD4), EC 3.1.3.91
   CMP + H2O => Cytidine + Phosphate  (cytosol)
   Genes: WP_062226259.1 or WP_062229289.1

68. Cytidine deaminase (CYTD), EC 3.5.4.5
   Cytidine + H+ + H2O => Ammonium + Uridine  (cytosol)
   Genes: WP_062228596.1

69. 5'-nucleotidase (AMP) (NTD7), EC 3.1.3.5
   AMP + H2O => Adenosine + Phosphate  (cytosol)
   Genes: WP_062226259.1 or WP_062229289.1

70. Adenosine kinase (ADNK1), EC 2.7.1.74
   Adenosine + ATP => ADP + AMP + H+  (cytosol)
   Genes: WP_062226441.1

71. Nucleoside triphosphate pyrophosphorylase (gtp) (NTPP2), EC 3.6.1.8
   GTP + H2O => GMP + H+ + Diphosphate  (cytosol)
   Genes: WP_062226112.1 or WP_062226799.1

72. Nucleoside triphosphate pyrophosphorylase (atp) (NTPP6), EC 3.6.1.8
   ATP + H2O => AMP + H+ + Diphosphate  (cytosol)
   Genes: WP_062226112.1

73. Ribonucleoside-diphosphate reductase (ADP) (RNDR1), EC 1.17.4.1
   ADP + Reduced thioredoxin => DADP + H2O + Oxidized thioredoxin  (cytosol)
   Genes: WP_062226483.1 or WP_062228268.1 or WP_062228317.1 or (WP_062225609.1 and WP_062225612.1)

74. Deoxyadenylate kinase (DADK), EC 2.7.4.3
   ATP + DAMP <=> ADP + DADP  (cytosol)
   Genes: WP_062226441.1 or WP_062228623.1

75. Nucleoside-diphosphate kinase (ATP:dADP) (NDPK8), EC 2.7.4.6
   ATP + DADP <=> ADP + DATP  (cytosol)
   Genes: WP_062226212.1 or WP_062226441.1

76. DATP amine hydrolysis (spontaneous) (DATPHs)
   DATP + H+ + H2O => DITP + Ammonium  (cytosol)
   Genes: none (spontaneous)

77. Nucleoside triphosphate pyrophosphorylase (ditp) (NTPP10), EC 3.6.1.66
   DITP + H2O => DIMP + H+ + Diphosphate  (cytosol)
   Genes: WP_062228225.1

78. 5'-nucleotidase (dIMP) (NTD12)
   DIMP + H2O => Deoxyinosine + Phosphate  (cytosol)
   Genes: WP_062229289.1

79. Nucleoside triphosphate pyrophosphorylase (datp) (NTPP5), EC 3.6.1.19
   DATP + H2O => DAMP + H+ + Diphosphate  (cytosol)
   Genes: WP_062226112.1

80. 5'-nucleotidase (dAMP) (NTD6), EC 3.1.3.89
   DAMP + H2O => Deoxyadenosine + Phosphate  (cytosol)
   Genes: WP_062226259.1 or WP_062229289.1

81. Ribonucleoside-diphosphate reductase (GDP) (RNDR2), EC 1.17.4.1
   GDP + Reduced thioredoxin => DGDP + H2O + Oxidized thioredoxin  (cytosol)
   Genes: WP_062226483.1 or WP_062228268.1 or WP_062228317.1 or (WP_062225609.1 and WP_062225612.1)

82. Deoxyguanylate kinase (dGMP:ATP) (DGK1), EC 2.7.4.8
   ATP + DGMP <=> ADP + DGDP  (cytosol)
   Genes: WP_062226222.1

83. Nucleoside-diphosphate kinase (ATP:dGDP) (NDPK5), EC 2.7.4.6
   ATP + DGDP <=> ADP + DGTP  (cytosol)
   Genes: WP_062226212.1 or WP_062226441.1

84. Nucleoside triphosphate pyrophosphorylase (dgtp) (NTPP1), EC 3.6.1.19
   DGTP + H2O => DGMP + H+ + Diphosphate  (cytosol)
   Genes: WP_062226112.1 or WP_062226799.1

85. 5'-nucleotidase (dGMP) (NTD8), EC 3.1.3.89
   DGMP + H2O => Deoxyguanosine + Phosphate  (cytosol)
   Genes: WP_062226259.1 or WP_062229289.1

86. Nucleoside triphosphate tripolyhydrolase (NTPTP1), EC 3.1.5.1
   DGTP + H2O => Deoxyguanosine + Inorganic triphosphate  (cytosol)
   Genes: WP_062229296.1

87. Ribonucleoside-diphosphate reductase (UDP) (RNDR4), EC 1.17.4.1
   Reduced thioredoxin + UDP => DUDP + H2O + Oxidized thioredoxin  (cytosol)
   Genes: WP_062226483.1 or WP_062228268.1 or WP_062228317.1 or (WP_062225609.1 and WP_062225612.1)

88. DTMP kinase (DTMPK), EC 2.7.4.9
   ATP + DTMP <=> ADP + DTDP  (cytosol)
   Genes: WP_062225719.1

89. Nucleoside-diphosphate kinase (ATP:dTDP) (NDPK4), EC 2.7.4.6
   ATP + DTDP <=> ADP + DTTP  (cytosol)
   Genes: WP_062226212.1 or WP_062226441.1

90. Nucleoside triphosphate pyrophosphorylase (dttp) (NTPP7), EC 3.6.1.19
   DTTP + H2O => DTMP + H+ + Diphosphate  (cytosol)
   Genes: WP_062226112.1

91. 5'-nucleotidase (dTMP) (NTD5), EC 3.1.3.89
   DTMP + H2O => Phosphate + Thymidine  (cytosol)
   Genes: WP_062226259.1 or WP_062229289.1